Reactions with no subsystem in Klebsiella oxytoca JKo3
Subsystem of AGORA2 Klebsiella oxytoca JKo3, a genome-scale metabolic model of Klebsiella oxytoca JKo3, version 2.01. It holds 1 reaction.

1. bio1
   0.0030965 10-Formyltetrahydrofolate + 0.0030965 2-Demethylmenaquinone 8 + 0.0030965 5-Methyltetrahydrofolate + 0.0030965 acyl carrier protein + 0.025011 Peptidoglycan polymer (n subunits) + 0.0030965 Adenosylcobalamin + 0.42793 L-alanine + 0.0030965 S-Adenosyl-L-methionine + 0.2467 L-arginine + 0.20083 L-asparagine + 0.20083 L-aspartate + 40.1102 ATP + 0.0030965 calcium(2+) + 0.0030965 Chloride + 0.010648 cardiolipin (tetraoctadecanoyl, n-C18:0) + 0.010648 cardiolipin (14-methyl-hexadecanoyl, anteiso-C17) + 0.010648 cardiolipin (15-methyl-hexadecanoyl, iso-C17) + 0.0030965 Coenzyme A + 0.0030965 Co2+ + 0.025011 core oligosaccharide lipid A + 0.084104 CTP + 0.0030965 Cu2+ + 0.076147 L-cysteine + 0.014273 dATP + 0.017767 dCTP + 0.017767 dGTP + DNA replication + 0.02504 dTDP-L-rhamnose + 0.014273 dTTP + 0.0030965 Flavin adenine dinucleotide oxidized + 0.0030965 Fe2+ + 0.0030965 Fe3+ + 0.21909 L-glutamine + 0.21909 L-glutamate + 0.50987 Glycine + 0.0030965 Reduced glutathione + 0.13541 GTP + 35.5403 Water + 0.079264 L-histidine + 0.2418 L-isoleucine + 0.0030965 potassium + 0.02504 KDO(2)-lipid IV(A) with laurate + 0.37539 L-leucine + 0.28544 L-lysine + 0.1278 L-methionine + 0.0030965 magnesium + 0.0030965 Mn2+ + 0.0030965 Menaquinone 8 + 0.0030965 Nicotinamide adenine dinucleotide + 0.0030965 Nicotinamide adenine dinucleotide phosphate + 0.010648 phosphatidylethanolamine (dioctadecanoyl, n-C18:0) + 0.010648 Phosphatidylethanolamine (14-methyl-hexadecanoyl, anteiso-C17) + 0.010648 Phosphatidylethanolamine (15-methyl-hexadecanoyl, iso-C17) + 0.010648 Phosphatidylglycerol (dioctadecanoyl, n-C18:0) + 0.010648 Phosphatidylglycerol (14-methyl-hexadecanoyl, anteiso-C17) + 0.010648 Phosphatidylglycerol (15-methyl-hexadecanoyl, iso-C17) + 0.15452 L-phenylalanine + 0.0030965 Protoheme + 0.18435 L-proline + Protein biosynthesis + 0.0030965 Putrescine + 0.0030965 Pyridoxal 5-phosphate + 0.0030965 Ubiquinone-8 + 0.0030965 Riboflavin + RNA transcription + 0.17946 L-serine + 0.0030965 Siroheme + 0.0030965 sulfate + 0.0030965 Spermidine + 0.0030965 5,6,7,8-Tetrahydrofolate + 0.0030965 Thiamine diphosphate + 0.21107 L-threonine + 0.047202 L-tryptophan + 0.12068 L-tyrosine + 0.025011 Undecaprenyl diphosphate + 0.090832 UTP + 0.35223 L-valine + 0.0030965 Zinc -> 0.025011 Peptidoglycan polymer (n-1 subunits) + 40 ADP + 0.0030965 apoprotein + Produced biomass + 0.0030965 Cobinamide + 0.0030965 5,6-Dimethylbenzimidazole + 40 proton + 39.9969 hydrogenphosphate + 0.4846 Diphosphate  (cytoplasm)